# Amigo1
Organism: Mus musculus (translated from human by orthology)
Evidence: text mining, prediction, high-throughput screens or automatic expansion of pathway diagrams; not curated as such by hand
Identifier: Q80ZD8
Protein name: Amphoterin-induced protein 1

Text-mined or predicted regulation:
- Transcription factors without a cited paper, each regulates transcription of Amigo1: Cebpa, E2f1, Egr1, Hnf4a, Stat1, Tfap2c [PAZAR, DoRothEA confidence D]